MapMan bin: Multi-process regulation > TOR (Target Of Rapamycin) signalling > TOR kinase substrates > S6K-dependent protein translation regulator (MRF)
Species: Zoysia japonica ssp. nagirizaki
Database: MapMan bin assignment (PLAZA 5.0)
Identifier: 27.10.2.2
Parent bin: Multi-process regulation > TOR (Target Of Rapamycin) signalling > TOR kinase substrates

Genes assigned to this bin (4):
Zjn_sc00002.1.g09930.1.sm.mk, Zjn_sc00056.1.g00660.1.sm.mkhc, Zjn_sc00006.1.g00410.1.sm.mkhc, Zjn_sc00071.1.g00980.1.sm.mkhc
